Vitamin B6 metabolism in Lactobacillus ultunensis DSM 16047
Subsystem of AGORA2 Lactobacillus ultunensis DSM 16047, a genome-scale metabolic model of Lactobacillus ultunensis DSM 16047, version 2.01. It holds 5 reactions and 4 genes.
Reactions are grouped by the subsystem they have in other AGORA2 strains.

reaction | equation | compartment | EC | gene rule | PMID
4-Hydroxy-L-threonine synthase | Water + O-Phospho-4-hydroxy-L-threonine -> 4-Hydroxy-L-threonine + hydrogenphosphate | cytoplasm | 4.2.3.1 | 525365.3.peg.1262 | -
Erythrose 4-phosphate dehydrogenase | D-Erythrose 4-phosphate + Water + Nicotinamide adenine dinucleotide <-> 4-Phospho-D-erythronate + 2 proton + Nicotinamide adenine dinucleotide - reduced | cytoplasm | 1.2.1.72 | 525365.3.749.peg | -
Pyridoxamine Kinase | ATP + Pyridoxamine -> ADP + proton + Pyridoxamine 5-phosphate | cytoplasm | 2.7.1.35 | 525365.3.peg.311 | -
Pyridoxal Kinase | ATP + Pyridoxal -> ADP + proton + Pyridoxal 5-phosphate | cytoplasm | 2.7.1.35 | 525365.3.311_11.peg | -
Pyridoxine Kinase | ATP + Pyridoxine -> ADP + proton + Pyridoxine 5-phosphate | cytoplasm | 2.7.1.35 | 525365.3.peg.311 | -